A KEGG organism pathway
Organism: Anopheles coluzzii (Eukaryotes > Animals > Insects > Diptera)
Genes are placed on KEGG's reference pathway by orthology. The organism may not use every step.
Only part of this genome's gene assignments is listed here.

## Genes
* DCTN1-p150 (120951876): dynactin 1 [K04648]
* 120951068: actin-5C [K05692]
* 120953218: tubulin alpha-1 chain-like [K07374]
* ninaC (120957961): neither inactivation nor afterpotential protein C [K08834; EC 2.7.11.1]
* zip (120954042): myosin heavy chain 9/10/11/14 [K10352]
* didum (120948183): unconventional myosin-Va isoform X1 [K10357]
* jar (120961111): myosin VI [K10358]
* 120952367: myosin IX [K10360]
* Myo10A (120947586): myosin XV [K10361]
* Mhcl (120959816): myosin XVIII [K10362]
* cpa (120961665): F-actin-capping protein subunit alpha [K10364]
* cpb (120956831): F-actin-capping protein subunit beta [K10365]
* 120956381: tubulin gamma [K10389]
* unc-104 (120959472): kinesin family member 1 [K10392]
* Klp10A (120958638): kinesin family member 2/24 [K10393]
* Klp64D (120954000): kinesin family member 3A [K10394]
* 120956821: kinesin family member 4 [K10395]
* Khc (120951127): kinesin family member 5 (plus-end-directed kinesin ATPase) [K10396; EC 5.6.1.3]
* Klp61F (120953883): kinesin family member 11 [K10398]
* Klp54D (120958781): kinesin family member 12 [K10399]
* Klp67A (120947885): kinesin family member 18A [K10401]
* sub (120948296): kinesin family member 20 [K10402]
* 120955273: kinesin family member 26 [K10404]
* 120950094: kinesin family member C1 (minus-end-directed kinesin ATPase) [K10405; EC 5.6.1.4]
* Klc (120956806): kinesin light chain [K10407]
* 120955732: dynein axonemal intermediate chain 1 [K10409]
* Dnali1 (120952586): dynein axonemal light intermediate chain 1 [K10410]
* ODA-Dnal1 (120952717): dynein light chain 1, axonemal [K10411]
* 120955362: dynein light chain 1, axonemal-like [K10411]
* 120949846: dynein axonemal light chain 4 [K10412]
* Dhc64C (120950490): dynein cytoplasmic 1 heavy chain [K10413]
* btv (120955238): dynein cytoplasmic 2 heavy chain [K10414]
* sw (120948099): dynein cytoplasmic 1 intermediate chain [K10415]
* Dlic (120960942): cytoplasmic dynein 1 light intermediate chain 2 [K10416]
* 120955267: dynein cytoplasmic 2 light intermediate chain [K10417]
* 120947561: dynein light chain LC8-type [K10418]
* Dlc90F (120952814): dynein light chain Tctex-type 1/3 [K10420]
* DCTN2-p50 (120959465): dynactin 2 [K10424]
* DCTN3-p24 (120951588): dynactin 3 [K10425]
* DCTN4-p62 (120952885): dynactin 4 [K10426]
* DCTN5-p25 (120955218): dynactin 5 [K10427]
* DCTN6-p27 (120952130): dynactin 6 [K10428]
* 120955911: dynein intermediate chain 3, ciliary-like [K11143]
* cmet (120948135): centromeric protein E [K11498]
* wupA (120948222): troponin I, cardiac muscle [K12044]
* TpnT (120949532): troponin T, fast skeletal muscle [K12046]
* Mlc-c (120958698): myosin light chain 6 [K12751]
* hook (120957188): protein HOOK3 [K16536]
* Arp1 (120952653): centractin [K16575]
* Arp10 (120959596): actin-related protein 10 [K16576]
* 120948213: BICD family-like cargo adapter [K16756]
* pav (120953962): kinesin family member 23 [K17387]
* Mhc (120956570): myosin heavy chain 6/7 [K17751]
* 120951307: uncharacterized protein LOC120951307 [K17914]
* neb (120954872): kinesin family member 14 [K17915]
* 120949072: kinesin family member 16B [K17916]
* Klp68D (120956762): kinesin family member 3B [K20196]
* Kif3C (120949884): kinesin family member 17 [K20198]
* Klp31E (120959964): kinesin family member 21 [K24185]
* 120952931: dynein axonemal intermediate chain 4 [K24723]
* Kap3 (120950681): kinesin-associated protein 3 [K25388]

This pathway is Motor proteins - Anopheles coluzzii.
KEGG pathway acoz04814
Class: Cellular Processes > Cell motility
